Gut microbiome atlas model msp_0453: Inositol phosphate metabolism
Organism: unclassified Clostridiales 5 (metagenomic species pangenome msp_0453)
3 reactions.
The model file names no subsystems; reactions are grouped by the subsystem or pathway that their identifiers have in BiGG, VMH, KEGG or MetaCyc, so a group may be only a fragment of its pathway.

- H2O + Inositol 1-phosphate -> Phosphate + H+ + L-Inositol in the cytosol. myo-Inositol 1-phosphate phosphahydrolase (EC 3.1.3.25), no gene assigned.
- H2O + Inositol 4-phosphate -> Phosphate + H+ + L-Inositol in the cytosol. myo-Inositol 4-phosphate phosphahydrolase (EC 3.1.3.25), no gene assigned.
- ATP + 5-Dehydro-2-deoxy-D-gluconate -> ADP + DKHP in the cytosol. ATP:5-dehydro-2-deoxy-D-gluconate 6-phosphotransferase (EC 2.7.1.92), no gene assigned.